Acetyl-CoA biosynthesis in Halothiobacillus diazotrophicus

Class: Metabolic intermediate biosynthesis. Proteins placed by automatic annotation (unreviewed entries).

Sub-pathway: acetyl-CoA from acetate
Step 1 of 2: acetate kinase (EC 2.7.2.1). Genes: ackA (A9404_05280, A0A191ZG84)
  acetate + ATP = acetyl phosphate + ADP [RHEA:11352]
